Lipoprotein biosynthesis (diacylglyceryl transfer) in Thiemannella venezuelensis

Class: Protein modification. Proteins placed by automatic annotation (unreviewed entries).

Member: phosphatidylglycerol--prolipoprotein diacylglyceryl transferase (EC 2.5.1.145). Genes: lgt (FHS22_002817, A0A841D537), lgt (FHS22_004038, A0A841D8D4)
  L-cysteinyl-[prolipoprotein] + a 1,2-diacyl-sn-glycero-3-phospho-(1'-sn-glycerol) = an S-1,2-diacyl-sn-glyceryl-L-cysteinyl-[prolipoprotein] + sn-glycerol 1-phosphate + H(+) [RHEA:56712]
